Organism: Cryptococcus gattii WM276. Proteins placed by automatic annotation (unreviewed entries).

Other members. Genes: CGB_D5150W (E6R430), CGB_F3260W (E6R843)

Pathway: fatty acid beta-oxidation (lipid metabolism) in Cryptococcus gattii WM276.
